16bestgem Fragilariopsis cylindrus: 1D-myo-inositol hexakisphosphate biosynthesis I (from Ins(1,4,5)P3)
Organism: Fragilariopsis cylindrus
5 reactions and 2 genes.

1. ATP:1D-myo-inositol-1,4,5-trisphosphate 3-phosphotransferase
   D-myo-inositol (1,4,5)-trisphosphate + ATP => H+ + D-myo-inositol (1,3,4,5)-tetrakisphosphate + ADP  (cytosol)
   Genes: FRACYDRAFT_248393

2. inositol-1,3,4,5-triphosphate 6-kinase, nucleus
   D-myo-inositol (1,3,4,5)-tetrakisphosphate + ATP => H+ + D-myo-inositol 1,3,4,5,6-pentakisphosphate + ADP  (cytosol)
   Genes: FRACYDRAFT_248393

3. ATP:1D-myo-inositol 1,3,4,5,6-pentakisphosphate 2-phosphotransferase
   ATP + D-myo-inositol 1,3,4,5,6-pentakisphosphate => ADP + phytate + H+  (cytosol)
   Genes: FRACYDRAFT_188261

4. ATP:1D-myo-inositol-1,4,5-trisphosphate 6-phosphotransferase
   D-myo-inositol (1,4,5)-trisphosphate + ATP => H+ + D-myo-inositol (1,4,5,6)-tetrakisphosphate + ADP  (cytosol)
   Genes: FRACYDRAFT_248393

5. ATP:1D-myo-inositol-1,4,5-trisphosphate 6-phosphotransferase
   D-myo-inositol (1,4,5,6)-tetrakisphosphate + ATP => H+ + D-myo-inositol 1,3,4,5,6-pentakisphosphate + ADP  (cytosol)
   Genes: FRACYDRAFT_248393